Dimethylallyl diphosphate biosynthesis in Streptomyces laurentii

Class: Isoprenoid biosynthesis. Proteins placed by automatic annotation (unreviewed entries).

Sub-pathway: dimethylallyl diphosphate from (2E)-4-hydroxy-3-methylbutenyl diphosphate
Step 1 of 1: 4-hydroxy-3-methylbut-2-enyl diphosphate reductase (EC 1.17.7.4). Genes: ispH (SLA_7488, A0A169PSE0)
  isopentenyl diphosphate + 2 oxidized [2Fe-2S]-[ferredoxin] + H2O = (2E)-4-hydroxy-3-methylbut-2-enyl diphosphate + 2 reduced [2Fe-2S]-[ferredoxin] + 2 H(+) [RHEA:24488]
  dimethylallyl diphosphate + 2 oxidized [2Fe-2S]-[ferredoxin] + H2O = (2E)-4-hydroxy-3-methylbut-2-enyl diphosphate + 2 reduced [2Fe-2S]-[ferredoxin] + 2 H(+) [RHEA:24825]
Step 1 of 1: 4-hydroxy-3-methylbut-2-enyl diphosphate reductase (EC 1.17.7.4). Genes: ispH (SLA_4908, A0A169NXS8)
  dimethylallyl diphosphate + 2 oxidized [2Fe-2S]-[ferredoxin] + H2O = (2E)-4-hydroxy-3-methylbut-2-enyl diphosphate + 2 reduced [2Fe-2S]-[ferredoxin] + 2 H(+) [RHEA:24825]
  isopentenyl diphosphate + 2 oxidized [2Fe-2S]-[ferredoxin] + H2O = (2E)-4-hydroxy-3-methylbut-2-enyl diphosphate + 2 reduced [2Fe-2S]-[ferredoxin] + 2 H(+) [RHEA:24488]

Sub-pathway: dimethylallyl diphosphate from isopentenyl diphosphate
Step 1 of 1: isopentenyl-diphosphate Delta-isomerase (EC 5.3.3.2). Genes: idi (SLA_6394, A0A169PC77)
  isopentenyl diphosphate = dimethylallyl diphosphate [RHEA:23284]
